# Vesicle trafficking > endocytic trafficking > ubiquitylated cargo adaptation > cargo deubiquitination

Organism: Brassica rapa
Source: MapMan bin assignment (PLAZA 5.0)

Vesicle trafficking > endocytic trafficking > ubiquitylated cargo adaptation > cargo deubiquitination > deubiquitinase (AMSH) (6):
- BraA01t02050Z
- BraA01t02051Z
- BraA03t14059Z
- BraA06t23624Z
- BraA06t23946Z
- BraA08t32470Z

Vesicle trafficking > endocytic trafficking > ubiquitylated cargo adaptation > cargo deubiquitination > deubiquitinase recruiting protein (BRO1) (2):
BraA06t24294Z, BraA09t41528Z

Identifier: 22.4.3.2
Parent bin: Vesicle trafficking > endocytic trafficking > ubiquitylated cargo adaptation
Child terms with annotated genes: Vesicle trafficking > endocytic trafficking > ubiquitylated cargo adaptation > cargo deubiquitination > deubiquitinase (AMSH) (6); Vesicle trafficking > endocytic trafficking > ubiquitylated cargo adaptation > cargo deubiquitination > deubiquitinase recruiting protein (BRO1) (2)
